Organism: Glycine max
Source: MapMan bin assignment (PLAZA 5.0)

Genes assigned to this bin (3):
- LOC100775188 (glutamate--cysteine ligase, chloroplastic)
- Glyma.08G014300
- LOC547545 (glutamate--cysteine ligase, chloroplastic)

MapMan bin: Redox homeostasis > glutathione-based redox regulation > glutathione biosynthesis > gamma-glutamyl:cysteine ligase
Identifier: 10.3.1.1
Parent bin: Redox homeostasis > glutathione-based redox regulation > glutathione biosynthesis
